L-phenylalanine biosynthesis in Corynebacterium pseudopelargi

Class: Amino-acid biosynthesis. Proteins placed by automatic annotation (unreviewed entries).

Sub-pathway: phenylpyruvate from prephenate
Step 1 of 1: prephenate dehydratase (EC 4.2.1.51). Genes: pheA (CPPEL_00780, A0A3G6IWG5)
  prephenate + H(+) = 3-phenylpyruvate + CO2 + H2O [RHEA:21648]
